Organism: Moesziomyces aphidis. Proteins placed by automatic annotation (unreviewed entries).

Sub-pathway: phosphatidylethanolamine from CDP-diacylglycerol
Step 2 of 2: phosphatidylserine decarboxylase (EC 4.1.1.65). Genes: PSD1 (PaG_06553, W3VDL0), PSD2 (PaG_00590, W3VSX4)
  a 1,2-diacyl-sn-glycero-3-phospho-L-serine + H(+) = a 1,2-diacyl-sn-glycero-3-phosphoethanolamine + CO2 [RHEA:20828]

Pathway: phosphatidylethanolamine biosynthesis (phospholipid metabolism) in Moesziomyces aphidis.
